# Protein modification > phosphorylation > protein dual-specifity phosphatase families > MAP-kinase phosphatase

Organism: Oropetium thomaeum
Source: MapMan bin assignment (PLAZA 5.0)

Genes assigned to this bin (7):
Ot_Chr9_g13801 Ot_Chr3_g22326 Ot_Chr5_g15340 Ot_Chr1_g19215 Ot_Chr3_g22850 Ot_Chr2_g11023 Ot_Chr2_g16176

Identifier: 18.4.27.1
Parent bin: Protein modification > phosphorylation > protein dual-specifity phosphatase families
